Organism: Aquilegia oxysepala
Source: MapMan bin assignment (PLAZA 5.0)

Genes assigned to this bin (5):
Aqoxy5G01685, Aqoxy4G01899, Aqoxy6G00331, Aqoxy2G04191, Aqoxy6G01152

MapMan bin: Vesicle trafficking > post-Golgi trafficking > clathrin coated vesicle (CCV) machinery > CCV accessory factor activities > clathrin uncoating protein (AUL)
Identifier: 22.3.1.8.4
Parent bin: Vesicle trafficking > post-Golgi trafficking > clathrin coated vesicle (CCV) machinery > CCV accessory factor activities
